# KEGG_MITOGEN-ACTIVATED_PROTEIN_KINASE

Organism: Populus trichocarpa
Source: PlantGSEA

mitogen-activated protein kinase

Genes (2):
- Potri.005G119500
- Potri.007G020100
